EMBL GEMs Rhodopirellula islandica K833: Pyruvate metabolism
Organism: Rhodopirellula islandica K833
9 reactions and 12 genes.
The model file names no subsystems; reactions are grouped by the subsystem or pathway that their identifiers have in BiGG, VMH, KEGG or MetaCyc, so a group may be only a fragment of its pathway.

1. Acetate kinase (ACKr), EC 2.7.2.15
   Acetate + ATP ⇌ Acetyl phosphate + ADP  (cytosol)
   Genes: WP_047814582.1 or WP_047816255.1

2. Phosphotransacetylase (PTAr), EC 2.3.1.8
   Acetyl-CoA + Phosphate ⇌ Acetyl phosphate + Coenzyme A  (cytosol)
   Genes: WP_047814583.1

3. Acetyl-CoA synthetase (ACS), EC 6.2.1.1
   Acetate + ATP + Coenzyme A → Acetyl-CoA + AMP + Diphosphate  (cytosol)
   Genes: WP_047813109.1

4. D-Lactaldehyde NAD+ oxidoreductase (glutathione-formylating) (LALDO)
   Reduced glutathione + D-Lactaldehyde + Nicotinamide adenine dinucleotide ⇌ H+ + (R)-S-Lactoylglutathione + Nicotinamide adenine dinucleotide - reduced  (cytosol)

5. D-lactate dehydrogenase (LDH_D), EC 1.1.1.28
   D-Lactate + Nicotinamide adenine dinucleotide ⇌ H+ + Nicotinamide adenine dinucleotide - reduced + Pyruvate  (cytosol)
   Genes: WP_047815707.1

6. Pyruvate flavodoxin oxidoreductase (PFOR), EC 1.2.7.-, 1.2.7.1
   Coenzyme A + H+ + Pyruvate + Flavodoxin (oxidized) - obsolete → Acetyl-CoA + CO2 + Flavodoxin (reduced) - obsolete  (cytosol)
   Genes: WP_047813655.1 and WP_047816711.1

7. Sodium transport out via ABC system (NAabcO), EC 3.6.3.15, 3.6.3.7
   ATP [cytosol] + H2O [cytosol] + Sodium [cytosol] → ADP [cytosol] + H+ [cytosol] + Phosphate [cytosol] + Sodium [extracellular space]
   Genes: WP_047815336.1 and WP_047815337.1

8. Alcohol dehydrogenase  reverse rxn  acetaldehyde   ethanol (ALCD2ir), EC 1.1.1.71
   Acetaldehyde + H+ + Nicotinamide adenine dinucleotide - reduced → Ethanol + Nicotinamide adenine dinucleotide  (cytosol)
   Genes: WP_047812783.1

9. Alcohol dehydrogenase (ethanol) (ALCD2x), EC 1.1.1.71
   Ethanol + Nicotinamide adenine dinucleotide ⇌ Acetaldehyde + H+ + Nicotinamide adenine dinucleotide - reduced  (cytosol)
   Genes: WP_047812783.1 or WP_047816666.1 or WP_083434952.1

Genes: WP_047814582.1, WP_047816255.1, WP_047813109.1, WP_047812783.1, WP_047816666.1, WP_083434952.1, WP_047815707.1, WP_047815336.1, WP_047815337.1, WP_047813655.1, WP_047816711.1, WP_047814583.1